D-Glutamine and D-glutamate metabolism in Bacillus paramobilis
Subsystem of 2817477.3 (emmamglass/ProbioticsAndWomensHealth), a genome-scale metabolic model of Bacillus paramobilis. It holds 4 reactions and 7 genes.
The model file names no subsystems; reactions are grouped by the subsystem or pathway that their identifiers have in BiGG, VMH, KEGG or MetaCyc, so a group may be only a fragment of its pathway.
The model names genes by KEGG entries, such as bwd:CT694_25080. These are probably homologs, not this organism's own genes.

- UDP-MurNAc + ATP + L-Alanine => UDP-N-acetylmuramoyl-L-alanine + ADP + Phosphate + H+ in the cytosol. UDP-N-acetylmuramate:L-alanine ligase (ADP-forming) (EC 6.3.2.8), encoded by bwd:CT694_25080.
- UDP-N-acetylmuramoyl-L-alanine + ATP + D-Glutamate => UDP-N-acetylmuramoyl-L-alanyl-D-glutamate + ADP + Phosphate + H+ in the cytosol. UDP-N-acetylmuramoyl-L-alanine:D-glutamate ligase(ADP-forming) (EC 6.3.2.9), encoded by bwd:CT694_21040.
- D-Glutamine + H2O => D-Glutamate + NH3 in the cytosol. D-Glutamine amidohydrolase (EC 3.5.1.2, 3.5.1.35, 3.5.1.38), encoded by ban:BA_0499 or hht:F506_08165 or bcb:BCB4264_A3142.
- L-Glutamate <=> D-Glutamate in the cytosol. Glutamate Racemase (EC 5.1.1.3), encoded by btm:MC28_0126 or bwd:CT694_24045.

Genes: bwd:CT694_25080, ban:BA_0499, hht:F506_08165, bcb:BCB4264_A3142, btm:MC28_0126, bwd:CT694_24045, bwd:CT694_21040